Heme O biosynthesis in Variovorax gossypii

Class: Porphyrin-containing compound metabolism. Proteins placed by automatic annotation (unreviewed entries).

Sub-pathway: heme O from protoheme
Step 1 of 1: heme o synthase (EC 2.5.1.141). Genes: ctaB (EJP69_16155, A0A431TJJ9)
  heme b + (2E,6E)-farnesyl diphosphate + H2O = Fe(II)-heme o + diphosphate [RHEA:28070]
